A KEGG organism pathway
Organism: Mycobacterium marinum M (Prokaryotes > Bacteria > Actinomycetota > Mycobacterium)
Derived from the reference map by orthology, which does not show that the pathway is active here.

[Reaction sequence 1]
1. D-Glucose 1-phosphate => dTDP-glucose. dTTP + D-Glucose 1-phosphate <=> Diphosphate + dTDP-glucose (R02328, EC 2.7.7.24). Catalysed by glucose-1-phosphate thymidylyltransferase: rmlA (MMAR_0606).
2. dTDP-glucose => dTDP-4-oxo-6-deoxy-D-glucose. dTDP-glucose <=> dTDP-4-oxo-6-deoxy-D-glucose + H2O (R06513, EC 4.2.1.46). Catalysed by dTDP-glucose 4,6-dehydratase: rmlB (MMAR_1082), rmlB_1 (MMAR_5346).
3. dTDP-4-oxo-6-deoxy-D-glucose <=> dTDP-4-dehydro-beta-L-rhamnose (R06514, EC 5.1.3.13). Catalysed by dTDP-4-dehydrorhamnose 3,5-epimerase: rmlC (MMAR_1081).
4. dTDP-4-dehydro-beta-L-rhamnose => dTDP-L-rhamnose. dTDP-L-rhamnose + NADP+ <=> dTDP-4-dehydro-beta-L-rhamnose + NADPH + H+ (R02777, EC 1.1.1.133). Catalysed by dTDP-4-dehydrorhamnose reductase: rmlD (MMAR_1275).

[Reaction sequence 2 (genes listed for only part of it)]
1. D-Glucose 1-phosphate <=> CDP-glucose. CTP + D-Glucose 1-phosphate <=> Diphosphate + CDP-glucose (R00956, EC 2.7.7.33). Catalysed by glucose-1-phosphate cytidylyltransferase: MMAR_2334.
2. CDP-glucose => CDP-4-dehydro-6-deoxy-D-glucose. CDP-glucose <=> CDP-4-dehydro-6-deoxy-D-glucose + H2O (R02426, EC 4.2.1.45). Catalysed by CDP-glucose 4,6-dehydratase: galE6 (MMAR_2336).
3. CDP-4-dehydro-6-deoxy-D-glucose => CDP-4-dehydro-3,6-dideoxy-D-glucose. CDP-4-dehydro-3,6-dideoxy-D-glucose + NAD+ + H2O <=> CDP-4-dehydro-6-deoxy-D-glucose + NADH + H+ (R03391, EC 1.17.1.1). Catalysed by CDP-4-dehydro-6-deoxyglucose reductase, E1: MMAR_2335. Alternatively: CDP-4-dehydro-3,6-dideoxy-D-glucose + NADP+ + H2O <=> CDP-4-dehydro-6-deoxy-D-glucose + NADPH + H+ (R03392, EC 1.17.1.1). Catalysed by CDP-4-dehydro-6-deoxyglucose reductase, E1: MMAR_2335.
4. CDP-4-dehydro-3,6-dideoxy-D-glucose => CDP-abequose. Reaction R08711. No gene is listed for this step.

[Further reactions]
- UDP-glucose => UDP-glucuronate. UDP-glucose + H2O + 2 NAD+ <=> UDP-glucuronate + 2 NADH + 2 H+ (R00286, EC 1.1.1.22). Catalysed by UDPglucose 6-dehydrogenase: udgA (MMAR_0603).
- Sedoheptulose 7-phosphate <=> D-glycero-beta-D-manno-Heptose 7-phosphate (R05645, EC 5.3.1.28). Catalysed by D-sedoheptulose 7-phosphate isomerase: MMAR_1860.
- Sedoheptulose 7-phosphate <=> D-glycero-alpha-D-manno-Heptose 7-phosphate (R09769, EC 5.3.1.28). Catalysed by D-sedoheptulose 7-phosphate isomerase: MMAR_1860.
- dTDP-4-oxo-6-deoxy-D-glucose => dTDP-4-amino-4,6-dideoxy-D-galactose. dTDP-4-amino-4,6-dideoxy-D-galactose + 2-Oxoglutarate <=> dTDP-4-oxo-6-deoxy-D-glucose + L-Glutamate (R04438, EC 2.6.1.59). Catalysed by dTDP-4-amino-4,6-dideoxygalactose transaminase: wecE (MMAR_2320).
- D-Mannose 1-phosphate <=> GDP-mannose. GTP + D-Mannose 1-phosphate <=> Diphosphate + GDP-mannose (R00885, EC 2.7.7.13). Catalysed by mannose-1-phosphate guanylyltransferase: manB (MMAR_1277).
- D-Glucose 1-phosphate <=> UDP-glucose. UTP + D-Glucose 1-phosphate <=> Diphosphate + UDP-glucose (R00289, EC 2.7.7.9). Catalysed by UTP--glucose-1-phosphate uridylyltransferase: galU (MMAR_4521).
- N-Acetyl-alpha-D-glucosamine 1-phosphate => UDP-N-acetyl-alpha-D-glucosamine. UTP + N-Acetyl-alpha-D-glucosamine 1-phosphate <=> Diphosphate + UDP-N-acetyl-alpha-D-glucosamine (R00416, EC 2.7.7.23). Catalysed by bifunctional UDP-N-acetylglucosamine pyrophosphorylase / glucosamine-1-phosphate N-acetyltransferase: glmU (MMAR_4467).

Name of this pathway: O-Antigen nucleotide sugar biosynthesis - Mycobacterium marinum M
KEGG pathway mmi00541
Class: Metabolism > Glycan biosynthesis and metabolism

[Modules complete in this genome]
- dTDP-L-Rha biosynthesis, Glc-1P => dTDP-L-Rha (M00793)
